Nitrate reduction (assimilation) in Salinicola corii

Class: Nitrogen metabolism. Proteins placed by automatic annotation (unreviewed entries).

Other members. Genes: nirB (F0A16_01015, A0A640WIK5)
